Organism: Corchorus capsularis

Inferred computationally, by protein orthology, from the curated rice pathway; names of forms and residue numbers follow that pathway's proteins.

Steps in order:

Reaction 1: acetolactate synthase
Reaction: 2 PYR -> 2-acetolactate + CO2
Takes place in: cytosol
Enzyme or catalyst: acetolactate synthase, acetolactate synthase activity (EC 2.2.1.6)
Where:
  PYR = pyruvate
  2-acetolactate = (2S)-2-hydroxy-2-methyl-3-oxobutanoic acid
  acetolactate synthase = any of CCACVL1_24845, Homologues of Indole-3-pyruvic acid decarboxylase (LOC_OS07G49250.1), Homologues of tartronate-semialdehyde synthase
  Homologues of Indole-3-pyruvic acid decarboxylase (LOC_OS07G49250.1) = any of CCACVL1_11731, CCACVL1_10482, CCACVL1_22298
  Homologues of tartronate-semialdehyde synthase = any of CCACVL1_10482, CCACVL1_11731, CCACVL1_22298
Next: step 2

Reaction 2: ketol-acid reductoisomerase
Reaction: 2-acetolactate + NADPH + H+ -> 2,3-dihydroxy-isovalerate + NADP+
Takes place in: cytosol
Enzyme or catalyst: Homologues of ketol-acid reductoisomerase (LOC_OS05G49800.1), ketol-acid reductoisomerase activity (EC 1.1.1.86)
Where:
  2,3-dihydroxy-isovalerate = (R)-2,3-dihydroxy-3-methylbutanoic acid
  Homologues of ketol-acid reductoisomerase (LOC_OS05G49800.1) = any of CCACVL1_15804, CCACVL1_04016
Next: step 3

Reaction 3: dihydroxy-acid dehydratase
Reaction: 2,3-dihydroxy-isovalerate -> H2O + KIV
Takes place in: cytosol
Enzyme or catalyst: CCACVL1_28920, dihydroxy-acid dehydratase activity (EC 4.2.1.9)
Where:
  KIV = 3-methyl-2-oxobutanoate
Next: step 4
Leads on, in another pathway, to: 2-isopropylmalate synthase; Branched-chain amino acid aminotransferase

Reaction 4: branched-chain amino acid aminotransferase - reverse
Reaction: L-Glu + KIV -> L-Val + 2OG
Takes place in: cytosol
Where:
  L-Glu = L-glutamate(1-)
  L-Val = L-valine zwitterion
  2OG = 2-oxoglutarate(2-)

Participating genes (7): CCACVL1_04016, CCACVL1_10482, CCACVL1_11731, CCACVL1_15804, CCACVL1_22298, CCACVL1_24845, CCACVL1_28920

Pathway: Valine biosynthesis
Plant Reactome R-CCP-1119600; GO: L-valine biosynthetic process (GO:0009099)

Parent pathway: Amino acid biosynthesis